thiamine diphosphate biosynthesis III (Staphylococcus)

Organism: Rhodobacter sphaeroides 2.4.1
Source: GCF_000012905Cyc 28.1 (computationally predicted pathway/genome database)

Identifier: PWY-6907
Synonyms: vitamin B1 biosynthesis III; thiamin diphosphate biosynthesis III (Staphylococcus)
Pathway class: Thiamine Diphosphate Biosynthesis
Evidence: computational

Steps:
1. 2-(2-carboxy-4-methylthiazol-5-yl)ethyl phosphate + 4-amino-2-methyl-5-(diphosphooxymethyl)pyrimidine + 2 H+ => thiamine phosphate + CO2 + diphosphate (EC 2.5.1.3; RXN-12610)
   enzyme: thiamine-phosphate diphosphorylase, encoded by thiE (RSP_0648)
   enzyme: putative thiamine-phosphate pyrophosphorylase, encoded by RSP_3828
2. thiamine phosphate + H2O => thiamine + phosphate (EC 3.1.3.100; RXNQT-4191)
   no enzyme is linked to this step in the database
3. thiamine + ATP => H+ + thiamine diphosphate + AMP (EC 2.7.6.2; THIAMIN-PYROPHOSPHOKINASE-RXN)
   enzyme: thiamine diphosphokinase, encoded by RSP_0363

Genes (3): thiE, RSP_3828, RSP_0363
